Organism: Oryza sativa Japonica Group
Source: MapMan bin assignment (MapMan store resource 541)

Genes assigned to this bin (1):
- LOC4349520 (urea-proton symporter DUR3-like)

MapMan bin: Solute transport > carrier-mediated transport > APC superfamily > proton:urea symporter (DUR)
Identifier: 24.2.3.7
Parent bin: Solute transport > carrier-mediated transport > APC superfamily
